One subsystem of YL32 (AGStecher/OMM12-Resource), a genome-scale metabolic model of Enterocloster clostridioformis: 14 reactions and 6 genes.

- UDP-glucose <-> UDP-galactose in the cytosol. UDPglucose 4-epimerase (EC 5.1.3.2), encoded by QQR00407_1.
- UDP-glucose + D-Galactose 1-phosphate <-> Glucose-1-phosphate + UDP-galactose in the cytosol. UDPglucose:alpha-D-galactose-1-phosphate uridylyltransferase (EC 2.7.7.12), encoded by QQQ99624_1.
- Glucose-1-phosphate <-> D-glucose-6-phosphate in the cytosol. alpha-D-Glucose 1-phosphate 1,6-phosphomutase (EC 5.4.2.2, 2.7.5.1), encoded by QQR03108_1 or QQR03149_1.
- Glucose-1-phosphate <-> beta-D-Glucose 6-phosphate in the cytosol. alpha-D-glucose 1,6-phosphomutase (EC 5.4.2.2, 2.7.5.1), encoded by QQR03108_1 or QQR03149_1.
- UDP-N-acetylglucosamine <-> UDP-N-acetyl-D-galactosamine in the cytosol. UDP-N-acetyl-D-glucosamine 4-epimerase (EC 5.1.3.7), encoded by QQR00407_1.
- Ribose 1-phosphate <-> ribose-5-phosphate in the cytosol. D-Ribose 1,5-phosphomutase (EC 5.4.2.7, 2.7.5.6), encoded by QQR02367_1 or QQR03108_1 or QQR03149_1.
- D-Glucose <-> beta-D-Glucose in the cytosol. D-glucose 1-epimerase (EC 5.1.3.3), encoded by QQR00517_1.
- dTDPglucose <-> dTDP-galactose in the cytosol. dTDPglucose 4-epimerase (EC 5.1.3.2), encoded by QQR00407_1.
- alpha-D-Hexose 1-phosphate <-> alpha-D-Hexose 6-phosphate in the cytosol. alpha-D-Hexose 1-phosphate 1,6-phosphomutase (EC 5.4.2.2, 2.7.5.1), encoded by QQR03108_1 or QQR03149_1.
- beta D-Galactose <-> Galactose in the cytosol. aldose-1-epimerase (EC 5.1.3.3), encoded by QQR00517_1.
- ATP + Galactose -> H+ + ADP + D-Galactose 1-phosphate in the cytosol. ATP:D-galactose 1-phosphotransferase (EC 2.7.1.6), no gene assigned.
- Ribose 1-phosphate <-> alpha-D-Ribose 5-phosphate in the cytosol. D-Ribose 1,5-phosphomutase (EC 5.4.2.7, 2.7.5.6), encoded by QQR02367_1 or QQR03108_1 or QQR03149_1.
- ATP + beta D-Galactose -> H+ + ADP + D-Galactose 1-phosphate in the cytosol. ATP:D-galactose 1-phosphotransferase (EC 2.7.1.6), no gene assigned.
- ATP + alpha-D-Galactose -> H+ + ADP + D-Galactose 1-phosphate in the cytosol. ATP:D-galactose 1-phosphotransferase (EC 2.7.1.6), no gene assigned.

Genes: QQR00407_1, QQQ99624_1, QQR03108_1, QQR03149_1, QQR02367_1, QQR00517_1

Subsystem: D-galactose degradation I (Leloir pathway)